Homologous recombination - Hydra vulgaris (swiftwater hydra)
KEGG pathway hmg03440
Organism: Hydra vulgaris (swiftwater hydra) (Eukaryotes > Animals > other Eumetazoa > Cnidarians)
Genes are placed on KEGG's reference pathway by orthology. The organism may not use every step.
Class: Genetic Information Processing > Replication and repair

[Interactions and regulation (reference wiring, genes placed by orthology)]
- LOC101236705 binds LOC100213466.
- LOC100202066 inhibits LOC101237032.
- LOC101237032 binds LOC100212313.

[Genes]
- LOC100200293 (100200293): single-stranded DNA-binding protein, mitochondrial isoform X1 [K03111]
- LOC100215233 (100215233): double-strand break repair protein MRE11 isoform X1 [K10865]
- LOC100197600 (100197600): nibrin [K10867]
- LOC100201385 (100201385): serine-protein kinase ATM isoform X1 [K04728; EC 2.7.11.1]
- LOC101234293 (101234293): BRCA1-associated RING domain protein 1 isoform X1 [K10683]
- LOC100213284 (100213284): DNA topoisomerase 2-binding protein 1-A isoform X1 [K10728]
- LOC101236705 (101236705): uncharacterized protein LOC101236705 isoform X1 [K20776]
- LOC100213466 (100213466): lys-63-specific deubiquitinase BRCC36 isoform X1 [K11864; EC 3.4.19.-]
- LOC101237032 (101237032): breast cancer type 2 susceptibility protein homolog isoform X1 [K08775]
- LOC100212313 (100212313): 26S proteasome complex subunit SEM1 isoform X1 [K10881]
- LOC100202066 (100202066): synaptonemal complex protein 3-like [K19528]
- LOC100196971 (100196971): replication protein A 70 kDa DNA-binding subunit isoform X1 [K07466]
- LOC100214070 (100214070): replication protein A 32 kDa subunit isoform X1 [K10739]
- LOC100208760 (100208760): replication protein A 14 kDa subunit [K10740]
- LOC100204009 (100204009): DNA repair protein RAD51 homolog A [K04482]
- LOC100213046 (100213046): DNA repair protein RAD51 homolog 3 isoform X1 [K10870]
- LOC101236857 (101236857): uncharacterized protein LOC101236857 isoform X1 [K10871]
- LOC101235392 (101235392): DNA repair protein XRCC2 isoform X1 [K10879]
- LOC100204276 (100204276): DNA repair protein XRCC3 isoform X1 [K10880]
- LOC100197301 (100197301): DNA repair and recombination protein RAD54-like isoform X1 [K10875; EC 5.6.2.-]
- LOC100208757 (100208757): DNA repair and recombination protein RAD54B isoform X1 [K10877; EC 5.6.2.-]
- LOC100200641 (100200641): DNA polymerase delta catalytic subunit isoform X1 [K02327; EC 2.7.7.7]
- LOC100214471 (100214471): DNA polymerase delta subunit 2 isoform X1 [K02328]
- LOC100205617 (100205617): recQ-like DNA helicase BLM isoform X1 [K10901; EC 5.6.2.4]
- LOC100202958 (100202958): DNA topoisomerase 3-alpha isoform X1 [K03165; EC 5.6.2.1]
- LOC100213698 (100213698): DNA topoisomerase 3-beta-1 isoform X1 [K03165; EC 5.6.2.1]
- LOC100215195 (100215195): uncharacterized protein LOC100215195 [K03165; EC 5.6.2.1]
- LOC100201232 (100201232): crossover junction endonuclease MUS81 isoform X1 [K08991; EC 3.1.22.-]
- LOC100202321 (100202321): crossover junction endonuclease EME1 isoform X1 [K10882; EC 3.1.22.-]
